# Protein modification > acetylation > N-terminal acetylase (NatD)

Organism: Brassica rapa
Source: MapMan bin assignment (PLAZA 5.0)

Genes assigned to this bin (1):
- BraA08t34976Z

Identifier: 18.2.4
Parent bin: Protein modification > acetylation
